L-threonine biosynthesis in Fictibacillus enclensis

Class: Amino-acid biosynthesis. Proteins placed by automatic annotation (unreviewed entries).

Sub-pathway: L-threonine from L-aspartate
Step 1 of 5: aspartate kinase (EC 2.7.2.4). Genes: AS030_18610 (A0A0V8J1S8), AS030_14375 (A0A0V8J9R4), AS030_06235 (A0A0V8JDU1)
  L-aspartate + ATP = 4-phospho-L-aspartate + ADP [RHEA:23776]
Step 2 of 5: aspartate-semialdehyde dehydrogenase (EC 1.2.1.11). Genes: asd (AS030_06230, A0A0V8JDZ7)
  L-aspartate 4-semialdehyde + phosphate + NADP(+) = 4-phospho-L-aspartate + NADPH + H(+) [RHEA:24284]
Step 3 of 5: homoserine dehydrogenase (EC 1.1.1.3). Genes: AS030_12600 (A0A0V8J880), AS030_01275 (A0A0V8JBA7), AS030_02335 (A0A0V8JBP6)
  L-homoserine + NADP(+) = L-aspartate 4-semialdehyde + NADPH + H(+) [RHEA:15761]
Step 4 of 5: homoserine kinase (EC 2.7.1.39). Genes: thrB (AS030_12610, A0A0V8J8S2)
  L-homoserine + ATP = O-phospho-L-homoserine + ADP + H(+) [RHEA:13985]
Step 5 of 5: threonine synthase (EC 4.2.3.1). Genes: AS030_12605 (A0A0V8J985)
  O-phospho-L-homoserine + H2O = L-threonine + phosphate [RHEA:10840]
